DTDP-L-rhamnose biosynthesis in Opitutus terrae PB90-1

Class: Carbohydrate biosynthesis. Proteins placed by automatic annotation (unreviewed entries).

Member: dTDP-4-dehydrorhamnose 3,5-epimerase (EC 5.1.3.13). Genes: Oter_3992 (B1ZZT0)
  dTDP-4-dehydro-6-deoxy-alpha-D-glucose = dTDP-4-dehydro-beta-L-rhamnose [RHEA:16969]
Member: dTDP-4-dehydrorhamnose reductase (EC 1.1.1.133). Genes: Oter_0850 (B1ZVP1), Oter_3993 (B1ZZT1)
  dTDP-beta-L-rhamnose + NADP(+) = dTDP-4-dehydro-beta-L-rhamnose + NADPH + H(+) [RHEA:21796]
